Pathway: Valine, leucine and isoleucine degradation - Suttonella sp. R2A3
KEGG pathway sutr00280
Organism: Suttonella sp. R2A3 (Prokaryotes > Bacteria > other Gammaproteobacteria > Suttonella)
Derived from the reference map by orthology, which does not show that the pathway is active here.
Class: Metabolism > Amino acid metabolism

## Reactions
- L-Leucine <=> 4-Methyl-2-oxopentanoate. L-Leucine + 2-Oxoglutarate <=> 4-Methyl-2-oxopentanoate + L-Glutamate (R01090, EC 2.6.1.42). Catalysed by branched-chain amino acid aminotransferase: ilvE (L0B52_04420).
- Enzyme N6-(dihydrolipoyl)lysine => Enzyme N6-(lipoyl)lysine. Enzyme N6-(dihydrolipoyl)lysine + NAD+ <=> Enzyme N6-(lipoyl)lysine + NADH + H+ (R07618, EC 1.8.1.4). Catalysed by dihydrolipoyl dehydrogenase: lpdA (L0B52_03635), lpdA (L0B52_03905).
- 2-Methylbut-2-enoyl-CoA => (2S,3S)-3-Hydroxy-2-methylbutanoyl-CoA. (2S,3S)-3-Hydroxy-2-methylbutanoyl-CoA <=> 2-Methylbut-2-enoyl-CoA + H2O (R04204, EC 4.2.1.17). Catalysed by 3-hydroxyacyl-CoA dehydrogenase / enoyl-CoA hydratase / 3-hydroxybutyryl-CoA epimerase: L0B52_09185.
- (2S,3S)-3-Hydroxy-2-methylbutanoyl-CoA <=> 2-Methylacetoacetyl-CoA. (2S,3S)-3-Hydroxy-2-methylbutanoyl-CoA + NAD+ <=> 2-Methylacetoacetyl-CoA + NADH + H+ (R04203, EC 1.1.1.35). Catalysed by 3-hydroxyacyl-CoA dehydrogenase / enoyl-CoA hydratase / 3-hydroxybutyryl-CoA epimerase: L0B52_09185.
- 2-Methylacetoacetyl-CoA => Propanoyl-CoA + Acetyl-CoA. Propanoyl-CoA + Acetyl-CoA <=> CoA + 2-Methylacetoacetyl-CoA (R00927, EC 2.3.1.16). Catalysed by acetyl-CoA acyltransferase: L0B52_08360.
- Acetyl-CoA <=> Acetoacetyl-CoA. 2 Acetyl-CoA <=> CoA + Acetoacetyl-CoA (R00238, EC 2.3.1.16, 2.3.1.9). Catalysed by acetyl-CoA C-acetyltransferase: L0B52_00115, L0B52_04950; acetyl-CoA acyltransferase: L0B52_08360.
- Acetyl-CoA + Acetoacetyl-CoA => (S)-3-Hydroxy-3-methylglutaryl-CoA. (S)-3-Hydroxy-3-methylglutaryl-CoA + CoA <=> Acetyl-CoA + H2O + Acetoacetyl-CoA (R01978, EC 2.3.3.10). Catalysed by hydroxymethylglutaryl-CoA synthase: L0B52_04545.
- 2-Methylprop-2-enoyl-CoA => (S)-3-Hydroxyisobutyryl-CoA. 2-Methylprop-2-enoyl-CoA + H2O <=> (S)-3-Hydroxyisobutyryl-CoA (R04224, EC 4.2.1.17). Catalysed by 3-hydroxyacyl-CoA dehydrogenase / enoyl-CoA hydratase / 3-hydroxybutyryl-CoA epimerase: L0B52_09185.
- (S)-Methylmalonate semialdehyde => Methylmalonate. (S)-Methylmalonate semialdehyde + NAD+ + H2O <=> Methylmalonate + NADH + H+ (R03869, EC 1.2.1.3). Catalysed by aldehyde dehydrogenase (NAD+): L0B52_02085.
- 3-Methylcrotonyl-CoA <=> 3-Hydroxyisovaleryl-CoA. 3-Hydroxyisovaleryl-CoA <=> 3-Methylcrotonyl-CoA + H2O (R04137, EC 4.2.1.17). Catalysed by 3-hydroxyacyl-CoA dehydrogenase / enoyl-CoA hydratase / 3-hydroxybutyryl-CoA epimerase: L0B52_09185.
- Acetoacetate => Acetoacetyl-CoA. ATP + Acetoacetate + CoA <=> AMP + Diphosphate + Acetoacetyl-CoA (R01357, EC 6.2.1.16). Catalysed by acetoacetyl-CoA synthetase: L0B52_07740.
- L-Valine <=> 3-Methyl-2-oxobutanoic acid. L-Valine + 2-Oxoglutarate <=> 3-Methyl-2-oxobutanoic acid + L-Glutamate (R01214, EC 2.6.1.42). Catalysed by branched-chain amino acid aminotransferase: ilvE.
- L-Isoleucine <=> (S)-3-Methyl-2-oxopentanoic acid. L-Isoleucine + 2-Oxoglutarate <=> (S)-3-Methyl-2-oxopentanoic acid + L-Glutamate (R02199, EC 2.6.1.42). Catalysed by branched-chain amino acid aminotransferase: ilvE.
